Spliceosome - Solea solea (common sole) (part 6 of 6)
KEGG pathway ssoe03040
Organism: Solea solea (common sole) (Eukaryotes > Animals > Fishes > other Teleostei)
The steps and any description are KEGG's general ones. This genome's genes are matched to them by orthology.

[Genes]
  131451017: U5 spliceosomal RNA [K14279]
  131451018: U5 spliceosomal RNA [K14279]
  131451019: U5 spliceosomal RNA [K14279]
  131451020: U5 spliceosomal RNA [K14279]
  131451021: U5 spliceosomal RNA [K14279]
  131451022: U5 spliceosomal RNA [K14279]
  131451023: U5 spliceosomal RNA [K14279]
  131451024: U5 spliceosomal RNA [K14279]
  131451025: U5 spliceosomal RNA [K14279]
  131451026: U5 spliceosomal RNA [K14279]
  131451028: U5 spliceosomal RNA [K14279]
  131451029: U5 spliceosomal RNA [K14279]
  131451031: U5 spliceosomal RNA [K14279]
  131451032: U5 spliceosomal RNA [K14279]
  131451033: U5 spliceosomal RNA [K14279]
  131451034: U5 spliceosomal RNA [K14279]
  131451035: U5 spliceosomal RNA [K14279]
  131451036: U5 spliceosomal RNA [K14279]
  131451037: U5 spliceosomal RNA [K14279]
  131451038: U5 spliceosomal RNA [K14279]
  131451040: U5 spliceosomal RNA [K14279]
  131451041: U5 spliceosomal RNA [K14279]
  131451042: U5 spliceosomal RNA [K14279]
  131451043: U5 spliceosomal RNA [K14279]
  131451196: U5 spliceosomal RNA [K14279]
  131451197: U5 spliceosomal RNA [K14279]
  131451198: U5 spliceosomal RNA [K14279]
  131451200: U5 spliceosomal RNA [K14279]
  131451201: U5 spliceosomal RNA [K14279]
  131451202: U5 spliceosomal RNA [K14279]
  131451203: U5 spliceosomal RNA [K14279]
  131451204: U5 spliceosomal RNA [K14279]
  131451205: U5 spliceosomal RNA [K14279]
  131451206: U5 spliceosomal RNA [K14279]
  131451207: U5 spliceosomal RNA [K14279]
  131451372: U5 spliceosomal RNA [K14279]
  131451373: U5 spliceosomal RNA [K14279]
  131451374: U5 spliceosomal RNA [K14279]
  131451375: U5 spliceosomal RNA [K14279]
  131451376: U5 spliceosomal RNA [K14279]
  131451377: U5 spliceosomal RNA [K14279]
  131451378: U5 spliceosomal RNA [K14279]
  131451380: U5 spliceosomal RNA [K14279]
  131451381: U5 spliceosomal RNA [K14279]
  131451382: U5 spliceosomal RNA [K14279]
  131451383: U5 spliceosomal RNA [K14279]
  131451384: U5 spliceosomal RNA [K14279]
  131451385: U5 spliceosomal RNA [K14279]
  131451386: U5 spliceosomal RNA [K14279]
  131451387: U5 spliceosomal RNA [K14279]
  131451388: U5 spliceosomal RNA [K14279]
  131451389: U5 spliceosomal RNA [K14279]
  131451391: U5 spliceosomal RNA [K14279]
  131451392: U5 spliceosomal RNA [K14279]
  131451393: U5 spliceosomal RNA [K14279]
  131451394: U5 spliceosomal RNA [K14279]
  131451395: U5 spliceosomal RNA [K14279]
  131451396: U5 spliceosomal RNA [K14279]
  131451398: U5 spliceosomal RNA [K14279]
  131451399: U5 spliceosomal RNA [K14279]
  131451400: U5 spliceosomal RNA [K14279]
  131451401: U5 spliceosomal RNA [K14279]
  131451403: U5 spliceosomal RNA [K14279]
  131451404: U5 spliceosomal RNA [K14279]
  131451405: U5 spliceosomal RNA [K14279]
  131451406: U5 spliceosomal RNA [K14279]
  131451407: U5 spliceosomal RNA [K14279]
  131451408: U5 spliceosomal RNA [K14279]
  131451409: U5 spliceosomal RNA [K14279]
  131451410: U5 spliceosomal RNA [K14279]
  131451411: U5 spliceosomal RNA [K14279]
  131451412: U5 spliceosomal RNA [K14279]
  131451415: U5 spliceosomal RNA [K14279]
  131451416: U5 spliceosomal RNA [K14279]
  131451417: U5 spliceosomal RNA [K14279]
  131451418: U5 spliceosomal RNA [K14279]
  131451419: U5 spliceosomal RNA [K14279]
  131451420: U5 spliceosomal RNA [K14279]
  131451421: U5 spliceosomal RNA [K14279]
  131451422: U5 spliceosomal RNA [K14279]
  131451423: U5 spliceosomal RNA [K14279]
  131451424: U5 spliceosomal RNA [K14279]
  131451426: U5 spliceosomal RNA [K14279]
  131451427: U5 spliceosomal RNA [K14279]
  131451428: U5 spliceosomal RNA [K14279]
  131451429: U5 spliceosomal RNA [K14279]
  131451431: U5 spliceosomal RNA [K14279]
  131451432: U5 spliceosomal RNA [K14279]
  131451433: U5 spliceosomal RNA [K14279]
  131451435: U5 spliceosomal RNA [K14279]
  131451747: U5 spliceosomal RNA [K14279]
  131451748: U5 spliceosomal RNA [K14279]
  131451749: U5 spliceosomal RNA [K14279]
  131451751: U5 spliceosomal RNA [K14279]
  131451752: U5 spliceosomal RNA [K14279]
  131451754: U5 spliceosomal RNA [K14279]
  131451755: U5 spliceosomal RNA [K14279]
  131451756: U5 spliceosomal RNA [K14279]
  131451757: U5 spliceosomal RNA [K14279]
  131451758: U5 spliceosomal RNA [K14279]
  131451759: U5 spliceosomal RNA [K14279]
  131451760: U5 spliceosomal RNA [K14279]
  131451761: U5 spliceosomal RNA [K14279]
  131451762: U5 spliceosomal RNA [K14279]
  131451763: U5 spliceosomal RNA [K14279]
  131451765: U5 spliceosomal RNA [K14279]
  131451767: U5 spliceosomal RNA [K14279]
  131451768: U5 spliceosomal RNA [K14279]
  131451770: U5 spliceosomal RNA [K14279]
  131451771: U5 spliceosomal RNA [K14279]
  131451772: U5 spliceosomal RNA [K14279]
  131451773: U5 spliceosomal RNA [K14279]
  131451775: U5 spliceosomal RNA [K14279]
  131451777: U5 spliceosomal RNA [K14279]
  131451778: U5 spliceosomal RNA [K14279]
  131451779: U5 spliceosomal RNA [K14279]
  131451780: U5 spliceosomal RNA [K14279]
  131451781: U5 spliceosomal RNA [K14279]
  131451782: U5 spliceosomal RNA [K14279]
  131451783: U5 spliceosomal RNA [K14279]
  131451784: U5 spliceosomal RNA [K14279]
  131451785: U5 spliceosomal RNA [K14279]
  131451786: U5 spliceosomal RNA [K14279]
  131451790: U5 spliceosomal RNA [K14279]
  131451791: U5 spliceosomal RNA [K14279]
  131451793: U5 spliceosomal RNA [K14279]
  131451794: U5 spliceosomal RNA [K14279]
  131451795: U5 spliceosomal RNA [K14279]
  131451796: U5 spliceosomal RNA [K14279]
  131451798: U5 spliceosomal RNA [K14279]
  131451800: U5 spliceosomal RNA [K14279]
  131451801: U5 spliceosomal RNA [K14279]
  131451803: U5 spliceosomal RNA [K14279]
  131451804: U5 spliceosomal RNA [K14279]
  131451806: U5 spliceosomal RNA [K14279]
  131451808: U5 spliceosomal RNA [K14279]
  131451809: U5 spliceosomal RNA [K14279]
  131452229: U5 spliceosomal RNA [K14279]
  131452230: U5 spliceosomal RNA [K14279]
  131452231: U5 spliceosomal RNA [K14279]
  131452232: U5 spliceosomal RNA [K14279]
  131452234: U5 spliceosomal RNA [K14279]
  131452235: U5 spliceosomal RNA [K14279]
  131452236: U5 spliceosomal RNA [K14279]
  131452238: U5 spliceosomal RNA [K14279]
  131452239: U5 spliceosomal RNA [K14279]
  131452240: U5 spliceosomal RNA [K14279]
  131452242: U5 spliceosomal RNA [K14279]
  131452243: U5 spliceosomal RNA [K14279]
  131452244: U5 spliceosomal RNA [K14279]
  131452245: U5 spliceosomal RNA [K14279]
  131452246: U5 spliceosomal RNA [K14279]
  131452247: U5 spliceosomal RNA [K14279]
  131452248: U5 spliceosomal RNA [K14279]
  131452250: U5 spliceosomal RNA [K14279]
  131452251: U5 spliceosomal RNA [K14279]
  131452252: U5 spliceosomal RNA [K14279]
  131452253: U5 spliceosomal RNA [K14279]
  131452254: U5 spliceosomal RNA [K14279]
  131452255: U5 spliceosomal RNA [K14279]
  131452256: U5 spliceosomal RNA [K14279]
  131452258: U5 spliceosomal RNA [K14279]
  131452259: U5 spliceosomal RNA [K14279]
  131452260: U5 spliceosomal RNA [K14279]
  131452262: U5 spliceosomal RNA [K14279]
  131452263: U5 spliceosomal RNA [K14279]
  131452264: U5 spliceosomal RNA [K14279]
  131452265: U5 spliceosomal RNA [K14279]
  131452266: U5 spliceosomal RNA [K14279]
  131452268: U5 spliceosomal RNA [K14279]
  131452269: U5 spliceosomal RNA [K14279]
  131452270: U5 spliceosomal RNA [K14279]
  131452271: U5 spliceosomal RNA [K14279]
  131452272: U5 spliceosomal RNA [K14279]
  131452275: U5 spliceosomal RNA [K14279]
  131452276: U5 spliceosomal RNA [K14279]
  131452277: U5 spliceosomal RNA [K14279]
  131452278: U5 spliceosomal RNA [K14279]
  131452279: U5 spliceosomal RNA [K14279]
  131452280: U5 spliceosomal RNA [K14279]
  131452281: U5 spliceosomal RNA [K14279]
  131452282: U5 spliceosomal RNA [K14279]
  131452283: U5 spliceosomal RNA [K14279]
  131452284: U5 spliceosomal RNA [K14279]
  131452286: U5 spliceosomal RNA [K14279]
  131452287: U5 spliceosomal RNA [K14279]
  131452288: U5 spliceosomal RNA [K14279]
  131452289: U5 spliceosomal RNA [K14279]
  131452290: U5 spliceosomal RNA [K14279]
  131452291: U5 spliceosomal RNA [K14279]
  131452292: U5 spliceosomal RNA [K14279]
  131452293: U5 spliceosomal RNA [K14279]
  131452294: U5 spliceosomal RNA [K14279]
  131452295: U5 spliceosomal RNA [K14279]
  131452297: U5 spliceosomal RNA [K14279]
  131452298: U5 spliceosomal RNA [K14279]
  131452299: U5 spliceosomal RNA [K14279]
  131452300: U5 spliceosomal RNA [K14279]
  131452301: U5 spliceosomal RNA [K14279]
  131452302: U5 spliceosomal RNA [K14279]
  131452303: U5 spliceosomal RNA [K14279]
  131452304: U5 spliceosomal RNA [K14279]
  131452305: U5 spliceosomal RNA [K14279]
  131452306: U5 spliceosomal RNA [K14279]
  131452308: U5 spliceosomal RNA [K14279]
  131452309: U5 spliceosomal RNA [K14279]
  131452310: U5 spliceosomal RNA [K14279]
  131452311: U5 spliceosomal RNA [K14279]
  131452312: U5 spliceosomal RNA [K14279]
  131452313: U5 spliceosomal RNA [K14279]
  131452314: U5 spliceosomal RNA [K14279]
  131452315: U5 spliceosomal RNA [K14279]
  131452316: U5 spliceosomal RNA [K14279]
  131452317: U5 spliceosomal RNA [K14279]
  131452319: U5 spliceosomal RNA [K14279]
  131452320: U5 spliceosomal RNA [K14279]
  131452321: U5 spliceosomal RNA [K14279]
  131452322: U5 spliceosomal RNA [K14279]
  131452323: U5 spliceosomal RNA [K14279]
  131452369: U5 spliceosomal RNA [K14279]
  131452370: U5 spliceosomal RNA [K14279]
  131452371: U5 spliceosomal RNA [K14279]
  131452372: U5 spliceosomal RNA [K14279]
  131452373: U5 spliceosomal RNA [K14279]
  131452374: U5 spliceosomal RNA [K14279]
  131452375: U5 spliceosomal RNA [K14279]
  131452376: U5 spliceosomal RNA [K14279]
  131452379: U5 spliceosomal RNA [K14279]
  131452380: U5 spliceosomal RNA [K14279]
  131452381: U5 spliceosomal RNA [K14279]
  131452382: U5 spliceosomal RNA [K14279]
  131452383: U5 spliceosomal RNA [K14279]
  131452384: U5 spliceosomal RNA [K14279]
  131452385: U5 spliceosomal RNA [K14279]
  131452386: U5 spliceosomal RNA [K14279]
  131452387: U5 spliceosomal RNA [K14279]
  131452388: U5 spliceosomal RNA [K14279]
  131452390: U5 spliceosomal RNA [K14279]
  131452391: U5 spliceosomal RNA [K14279]
  131452392: U5 spliceosomal RNA [K14279]
  131452393: U5 spliceosomal RNA [K14279]
  131452394: U5 spliceosomal RNA [K14279]
  131452395: U5 spliceosomal RNA [K14279]
  131452396: U5 spliceosomal RNA [K14279]
  131452397: U5 spliceosomal RNA [K14279]
  131452398: U5 spliceosomal RNA [K14279]
  131452399: U5 spliceosomal RNA [K14279]
  131452401: U5 spliceosomal RNA [K14279]
  131452402: U5 spliceosomal RNA [K14279]
  131452588: U5 spliceosomal RNA [K14279]
  131452589: U5 spliceosomal RNA [K14279]
  131452590: U5 spliceosomal RNA [K14279]
  131452591: U5 spliceosomal RNA [K14279]
  131452592: U5 spliceosomal RNA [K14279]
  131452594: U5 spliceosomal RNA [K14279]
  131452595: U5 spliceosomal RNA [K14279]
  131452596: U5 spliceosomal RNA [K14279]
  131452598: U5 spliceosomal RNA [K14279]
  131452599: U5 spliceosomal RNA [K14279]
  131452601: U5 spliceosomal RNA [K14279]
  131452602: U5 spliceosomal RNA [K14279]
  131452603: U5 spliceosomal RNA [K14279]
  131452604: U5 spliceosomal RNA [K14279]
  131452605: U5 spliceosomal RNA [K14279]
  131452606: U5 spliceosomal RNA [K14279]
  131452607: U5 spliceosomal RNA [K14279]
  131452608: U5 spliceosomal RNA [K14279]
  131452609: U5 spliceosomal RNA [K14279]
  131452610: U5 spliceosomal RNA [K14279]
  131452612: U5 spliceosomal RNA [K14279]
  131452614: U5 spliceosomal RNA [K14279]
  131452615: U5 spliceosomal RNA [K14279]
  131452616: U5 spliceosomal RNA [K14279]
  131452617: U5 spliceosomal RNA [K14279]
  131452618: U5 spliceosomal RNA [K14279]
  131452619: U5 spliceosomal RNA [K14279]
  131452620: U5 spliceosomal RNA [K14279]
  131452621: U5 spliceosomal RNA [K14279]
  131452622: U5 spliceosomal RNA [K14279]
  131452624: U5 spliceosomal RNA [K14279]
  131452625: U5 spliceosomal RNA [K14279]
  131452626: U5 spliceosomal RNA [K14279]
  131452627: U5 spliceosomal RNA [K14279]
  131452628: U5 spliceosomal RNA [K14279]
  131452630: U5 spliceosomal RNA [K14279]
  131452631: U5 spliceosomal RNA [K14279]
  131452633: U5 spliceosomal RNA [K14279]
  131452634: U5 spliceosomal RNA [K14279]
  131452636: U5 spliceosomal RNA [K14279]
  131452637: U5 spliceosomal RNA [K14279]
  131452638: U5 spliceosomal RNA [K14279]
  131452639: U5 spliceosomal RNA [K14279]
  131452640: U5 spliceosomal RNA [K14279]
  131453525: U5 spliceosomal RNA [K14279]
  131453526: U5 spliceosomal RNA [K14279]
  131453527: U5 spliceosomal RNA [K14279]
  131453528: U5 spliceosomal RNA [K14279]
  131453530: U5 spliceosomal RNA [K14279]
  131453531: U5 spliceosomal RNA [K14279]
  131453532: U5 spliceosomal RNA [K14279]
  131453534: U5 spliceosomal RNA [K14279]
  131453535: U5 spliceosomal RNA [K14279]
  131453536: U5 spliceosomal RNA [K14279]
  131453537: U5 spliceosomal RNA [K14279]
  131453538: U5 spliceosomal RNA [K14279]
  131453539: U5 spliceosomal RNA [K14279]
  131453540: U5 spliceosomal RNA [K14279]
  131453542: U5 spliceosomal RNA [K14279]
  131453543: U5 spliceosomal RNA [K14279]
  131453544: U5 spliceosomal RNA [K14279]
  131453546: U5 spliceosomal RNA [K14279]
  131453547: U5 spliceosomal RNA [K14279]
  131453548: U5 spliceosomal RNA [K14279]
  131453549: U5 spliceosomal RNA [K14279]
  131453550: U5 spliceosomal RNA [K14279]
  131453551: U5 spliceosomal RNA [K14279]
  131453552: U5 spliceosomal RNA [K14279]
  131453553: U5 spliceosomal RNA [K14279]
  131453554: U5 spliceosomal RNA [K14279]
  131453555: U5 spliceosomal RNA [K14279]
  131453557: U5 spliceosomal RNA [K14279]
  131453559: U5 spliceosomal RNA [K14279]
  131453560: U5 spliceosomal RNA [K14279]
  131453561: U5 spliceosomal RNA [K14279]
  131453562: U5 spliceosomal RNA [K14279]
  131453563: U5 spliceosomal RNA [K14279]
  131453564: U5 spliceosomal RNA [K14279]
  131453565: U5 spliceosomal RNA [K14279]
  131453566: U5 spliceosomal RNA [K14279]
  131453569: U5 spliceosomal RNA [K14279]
  131453570: U5 spliceosomal RNA [K14279]
  131453571: U5 spliceosomal RNA [K14279]
  131453573: U5 spliceosomal RNA [K14279]
  131453574: U5 spliceosomal RNA [K14279]
  131453575: U5 spliceosomal RNA [K14279]
  131453576: U5 spliceosomal RNA [K14279]
  131453577: U5 spliceosomal RNA [K14279]
  131453578: U5 spliceosomal RNA [K14279]
  131453580: U5 spliceosomal RNA [K14279]
  131453581: U5 spliceosomal RNA [K14279]
  131453582: U5 spliceosomal RNA [K14279]
  131453583: U5 spliceosomal RNA [K14279]
  131453584: U5 spliceosomal RNA [K14279]
  131453585: U5 spliceosomal RNA [K14279]
  131453586: U5 spliceosomal RNA [K14279]
  131453587: U5 spliceosomal RNA [K14279]
  131453589: U5 spliceosomal RNA [K14279]
  131453590: U5 spliceosomal RNA [K14279]
  131453592: U5 spliceosomal RNA [K14279]
  131453593: U5 spliceosomal RNA [K14279]
  131453594: U5 spliceosomal RNA [K14279]
  131453595: U5 spliceosomal RNA [K14279]
  131453596: U5 spliceosomal RNA [K14279]
  131453597: U5 spliceosomal RNA [K14279]
  131453598: U5 spliceosomal RNA [K14279]
  131453599: U5 spliceosomal RNA [K14279]
  131453600: U5 spliceosomal RNA [K14279]
  131453601: U5 spliceosomal RNA [K14279]
  131453603: U5 spliceosomal RNA [K14279]
  131453605: U5 spliceosomal RNA [K14279]
  131453606: U5 spliceosomal RNA [K14279]
  131453607: U5 spliceosomal RNA [K14279]
  131453608: U5 spliceosomal RNA [K14279]
  131453611: U5 spliceosomal RNA [K14279]
  131453612: U5 spliceosomal RNA [K14279]
  131453613: U5 spliceosomal RNA [K14279]
  131453614: U5 spliceosomal RNA [K14279]
  131453618: U5 spliceosomal RNA [K14279]
  131453619: U5 spliceosomal RNA [K14279]
  131453621: U5 spliceosomal RNA [K14279]
  131453622: U5 spliceosomal RNA [K14279]
  131453623: U5 spliceosomal RNA [K14279]
  131453624: U5 spliceosomal RNA [K14279]
  131453626: U5 spliceosomal RNA [K14279]
  131453628: U5 spliceosomal RNA [K14279]
  131453629: U5 spliceosomal RNA [K14279]
  131453630: U5 spliceosomal RNA [K14279]
  131453631: U5 spliceosomal RNA [K14279]
  131453677: U5 spliceosomal RNA [K14279]
  131453678: U5 spliceosomal RNA [K14279]
  131453679: U5 spliceosomal RNA [K14279]
  131453680: U5 spliceosomal RNA [K14279]
  131453684: U5 spliceosomal RNA [K14279]
  131453686: U5 spliceosomal RNA [K14279]
  131453687: U5 spliceosomal RNA [K14279]
  131453688: U5 spliceosomal RNA [K14279]
  131453689: U5 spliceosomal RNA [K14279]
  131453690: U5 spliceosomal RNA [K14279]
  131453691: U5 spliceosomal RNA [K14279]
  131453692: U5 spliceosomal RNA [K14279]
  131453694: U5 spliceosomal RNA [K14279]
  131453695: U5 spliceosomal RNA [K14279]
  131453696: U5 spliceosomal RNA [K14279]
  131453697: U5 spliceosomal RNA [K14279]
  131453699: U5 spliceosomal RNA [K14279]
  131453700: U5 spliceosomal RNA [K14279]
  131453701: U5 spliceosomal RNA [K14279]
  131453892: U5 spliceosomal RNA [K14279]
  131453894: U5 spliceosomal RNA [K14279]
  131453895: U5 spliceosomal RNA [K14279]
  131453896: U5 spliceosomal RNA [K14279]
  131453897: U5 spliceosomal RNA [K14279]
  131453898: U5 spliceosomal RNA [K14279]
  131453899: U5 spliceosomal RNA [K14279]
  131453900: U5 spliceosomal RNA [K14279]
  131453901: U5 spliceosomal RNA [K14279]
  131453902: U5 spliceosomal RNA [K14279]
  131453903: U5 spliceosomal RNA [K14279]
  131453906: U5 spliceosomal RNA [K14279]
  131453907: U5 spliceosomal RNA [K14279]
  131453908: U5 spliceosomal RNA [K14279]
  131453909: U5 spliceosomal RNA [K14279]
  131453910: U5 spliceosomal RNA [K14279]
  131453911: U5 spliceosomal RNA [K14279]
  131453912: U5 spliceosomal RNA [K14279]
  131453913: U5 spliceosomal RNA [K14279]
  131453914: U5 spliceosomal RNA [K14279]
  131453915: U5 spliceosomal RNA [K14279]
  131453917: U5 spliceosomal RNA [K14279]
  131453918: U5 spliceosomal RNA [K14279]
  131453919: U5 spliceosomal RNA [K14279]
  131453920: U5 spliceosomal RNA [K14279]
  131453921: U5 spliceosomal RNA [K14279]
  131453922: U5 spliceosomal RNA [K14279]
  131453923: U5 spliceosomal RNA [K14279]
  131453924: U5 spliceosomal RNA [K14279]
  131453925: U5 spliceosomal RNA [K14279]
  131453926: U5 spliceosomal RNA [K14279]
  131453928: U5 spliceosomal RNA [K14279]
  131453929: U5 spliceosomal RNA [K14279]
  131453931: U5 spliceosomal RNA [K14279]
  131453932: U5 spliceosomal RNA [K14279]
  131453933: U5 spliceosomal RNA [K14279]
  131453934: U5 spliceosomal RNA [K14279]
  131453935: U5 spliceosomal RNA [K14279]
  131453936: U5 spliceosomal RNA [K14279]
  131453937: U5 spliceosomal RNA [K14279]
  131453938: U5 spliceosomal RNA [K14279]
  131453940: U5 spliceosomal RNA [K14279]
  131453941: U5 spliceosomal RNA [K14279]
  131453942: U5 spliceosomal RNA [K14279]
  131453943: U5 spliceosomal RNA [K14279]
  131453944: U5 spliceosomal RNA [K14279]
  131453945: U5 spliceosomal RNA [K14279]
  131453947: U5 spliceosomal RNA [K14279]
  131453948: U5 spliceosomal RNA [K14279]
  131453949: U5 spliceosomal RNA [K14279]
  131453950: U5 spliceosomal RNA [K14279]
  131453952: U5 spliceosomal RNA [K14279]
  131453953: U5 spliceosomal RNA [K14279]
  131453954: U5 spliceosomal RNA [K14279]
  131453955: U5 spliceosomal RNA [K14279]
  131453956: U5 spliceosomal RNA [K14279]
  131453957: U5 spliceosomal RNA [K14279]
  131453958: U5 spliceosomal RNA [K14279]
  131453959: U5 spliceosomal RNA [K14279]
  131453960: U5 spliceosomal RNA [K14279]
  131453961: U5 spliceosomal RNA [K14279]
  131453964: U5 spliceosomal RNA [K14279]
  131453965: U5 spliceosomal RNA [K14279]
  131453966: U5 spliceosomal RNA [K14279]
  131453967: U5 spliceosomal RNA [K14279]
  131453968: U5 spliceosomal RNA [K14279]
  131453969: U5 spliceosomal RNA [K14279]
  131453970: U5 spliceosomal RNA [K14279]
  131453971: U5 spliceosomal RNA [K14279]
  131453972: U5 spliceosomal RNA [K14279]
  131453973: U5 spliceosomal RNA [K14279]
  131453975: U5 spliceosomal RNA [K14279]
  131453976: U5 spliceosomal RNA [K14279]
  131453977: U5 spliceosomal RNA [K14279]
  131453979: U5 spliceosomal RNA [K14279]
  131453980: U5 spliceosomal RNA [K14279]
  131453982: U5 spliceosomal RNA [K14279]
  131453983: U5 spliceosomal RNA [K14279]
  131453984: U5 spliceosomal RNA [K14279]
  131453985: U5 spliceosomal RNA [K14279]
  131453986: U5 spliceosomal RNA [K14279]
  131453988: U5 spliceosomal RNA [K14279]
  131453989: U5 spliceosomal RNA [K14279]
  131453990: U5 spliceosomal RNA [K14279]
  131453991: U5 spliceosomal RNA [K14279]
  131453992: U5 spliceosomal RNA [K14279]
  131453993: U5 spliceosomal RNA [K14279]
  131453994: U5 spliceosomal RNA [K14279]
  131453995: U5 spliceosomal RNA [K14279]
  131453996: U5 spliceosomal RNA [K14279]
  131453997: U5 spliceosomal RNA [K14279]
  131453999: U5 spliceosomal RNA [K14279]
  131454000: U5 spliceosomal RNA [K14279]
  131454001: U5 spliceosomal RNA [K14279]
  131454002: U5 spliceosomal RNA [K14279]
  131454003: U5 spliceosomal RNA [K14279]
  131454004: U5 spliceosomal RNA [K14279]
  131454005: U5 spliceosomal RNA [K14279]
  131454006: U5 spliceosomal RNA [K14279]
  131454007: U5 spliceosomal RNA [K14279]
  131454008: U5 spliceosomal RNA [K14279]
  131454010: U5 spliceosomal RNA [K14279]
  131454011: U5 spliceosomal RNA [K14279]
  131454012: U5 spliceosomal RNA [K14279]
  131454013: U5 spliceosomal RNA [K14279]
  131454015: U5 spliceosomal RNA [K14279]
  131454016: U5 spliceosomal RNA [K14279]
  131454017: U5 spliceosomal RNA [K14279]
  131454018: U5 spliceosomal RNA [K14279]
  131454019: U5 spliceosomal RNA [K14279]
  131454020: U5 spliceosomal RNA [K14279]
  131454022: U5 spliceosomal RNA [K14279]
  131454023: U5 spliceosomal RNA [K14279]
  131454024: U5 spliceosomal RNA [K14279]
  131454025: U5 spliceosomal RNA [K14279]
  131454026: U5 spliceosomal RNA [K14279]
  131454027: U5 spliceosomal RNA [K14279]
  131454028: U5 spliceosomal RNA [K14279]
  131454029: U5 spliceosomal RNA [K14279]
  131454031: U5 spliceosomal RNA [K14279]
  131454032: U5 spliceosomal RNA [K14279]
  131454034: U5 spliceosomal RNA [K14279]
  131454035: U5 spliceosomal RNA [K14279]
  131454036: U5 spliceosomal RNA [K14279]
  131454038: U5 spliceosomal RNA [K14279]
  131454039: U5 spliceosomal RNA [K14279]
  131454040: U5 spliceosomal RNA [K14279]
  131454041: U5 spliceosomal RNA [K14279]
  131454042: U5 spliceosomal RNA [K14279]
  131454043: U5 spliceosomal RNA [K14279]
  131454045: U5 spliceosomal RNA [K14279]
  131454047: U5 spliceosomal RNA [K14279]
  131454048: U5 spliceosomal RNA [K14279]
  131454049: U5 spliceosomal RNA [K14279]
  131454050: U5 spliceosomal RNA [K14279]
  131454051: U5 spliceosomal RNA [K14279]
  131454052: U5 spliceosomal RNA [K14279]
  131454053: U5 spliceosomal RNA [K14279]
  131454054: U5 spliceosomal RNA [K14279]
  131454055: U5 spliceosomal RNA [K14279]
  131454057: U5 spliceosomal RNA [K14279]
  131454058: U5 spliceosomal RNA [K14279]
  131454059: U5 spliceosomal RNA [K14279]
  131454060: U5 spliceosomal RNA [K14279]
  131454061: U5 spliceosomal RNA [K14279]
  131454063: U5 spliceosomal RNA [K14279]
  131454064: U5 spliceosomal RNA [K14279]
  131454065: U5 spliceosomal RNA [K14279]
  131454066: U5 spliceosomal RNA [K14279]
  131454067: U5 spliceosomal RNA [K14279]
  131454069: U5 spliceosomal RNA [K14279]
  131454070: U5 spliceosomal RNA [K14279]
  131454071: U5 spliceosomal RNA [K14279]
  131454072: U5 spliceosomal RNA [K14279]
  131454073: U5 spliceosomal RNA [K14279]
  131454074: U5 spliceosomal RNA [K14279]
  131454075: U5 spliceosomal RNA [K14279]
  131454076: U5 spliceosomal RNA [K14279]
  131454077: U5 spliceosomal RNA [K14279]
  131454078: U5 spliceosomal RNA [K14279]
  131454080: U5 spliceosomal RNA [K14279]
  131454081: U5 spliceosomal RNA [K14279]
  131454082: U5 spliceosomal RNA [K14279]
  131454083: U5 spliceosomal RNA [K14279]
  131454084: U5 spliceosomal RNA [K14279]
  131454085: U5 spliceosomal RNA [K14279]
  131454086: U5 spliceosomal RNA [K14279]
  131454087: U5 spliceosomal RNA [K14279]
  131454089: U5 spliceosomal RNA [K14279]
  131454090: U5 spliceosomal RNA [K14279]
  131454092: U5 spliceosomal RNA [K14279]
  131454093: U5 spliceosomal RNA [K14279]
  131454094: U5 spliceosomal RNA [K14279]
  131454095: U5 spliceosomal RNA [K14279]
  131454096: U5 spliceosomal RNA [K14279]
  131454098: U5 spliceosomal RNA [K14279]
  131454099: U5 spliceosomal RNA [K14279]
  131454100: U5 spliceosomal RNA [K14279]
  131454101: U5 spliceosomal RNA [K14279]
  131454102: U5 spliceosomal RNA [K14279]
  131454105: U5 spliceosomal RNA [K14279]
  131454106: U5 spliceosomal RNA [K14279]
  131454107: U5 spliceosomal RNA [K14279]
  131454108: U5 spliceosomal RNA [K14279]
  131454109: U5 spliceosomal RNA [K14279]
  131454110: U5 spliceosomal RNA [K14279]
  131454111: U5 spliceosomal RNA [K14279]
  131454112: U5 spliceosomal RNA [K14279]
  131460130: U5 spliceosomal RNA [K14279]
  131460131: U5 spliceosomal RNA [K14279]
  131460132: U5 spliceosomal RNA [K14279]
  131460133: U5 spliceosomal RNA [K14279]
  131460134: U5 spliceosomal RNA [K14279]
  131460135: U5 spliceosomal RNA [K14279]
  131460136: U5 spliceosomal RNA [K14279]
  131460137: U5 spliceosomal RNA [K14279]
  131460138: U5 spliceosomal RNA [K14279]
  131460139: U5 spliceosomal RNA [K14279]
  131460140: U5 spliceosomal RNA [K14279]
  131460141: U5 spliceosomal RNA [K14279]
  131460143: U5 spliceosomal RNA [K14279]
  131460144: U5 spliceosomal RNA [K14279]
  131460145: U5 spliceosomal RNA [K14279]
  131460146: U5 spliceosomal RNA [K14279]
  131460147: U5 spliceosomal RNA [K14279]
  131460148: U5 spliceosomal RNA [K14279]
  131460149: U5 spliceosomal RNA [K14279]
  131460153: U5 spliceosomal RNA [K14279]
  131460165: U5 spliceosomal RNA [K14279]
  131461824: U5 spliceosomal RNA [K14279]
  131461825: U5 spliceosomal RNA [K14279]
  131461826: U5 spliceosomal RNA [K14279]
  131461828: U5 spliceosomal RNA [K14279]
  131461829: U5 spliceosomal RNA [K14279]
  131461831: U5 spliceosomal RNA [K14279]
  131461832: U5 spliceosomal RNA [K14279]
  131461833: U5 spliceosomal RNA [K14279]
  131461834: U5 spliceosomal RNA [K14279]
  131461835: U5 spliceosomal RNA [K14279]
  131461836: U5 spliceosomal RNA [K14279]
  131461837: U5 spliceosomal RNA [K14279]
  131461838: U5 spliceosomal RNA [K14279]
  131461839: U5 spliceosomal RNA [K14279]
  131461840: U5 spliceosomal RNA [K14279]
  131461842: U5 spliceosomal RNA [K14279]
  131461843: U5 spliceosomal RNA [K14279]
  131461844: U5 spliceosomal RNA [K14279]
  131461845: U5 spliceosomal RNA [K14279]
  131461846: U5 spliceosomal RNA [K14279]
  131461847: U5 spliceosomal RNA [K14279]
  131461848: U5 spliceosomal RNA [K14279]
  131461849: U5 spliceosomal RNA [K14279]
  131461850: U5 spliceosomal RNA [K14279]
  131461851: U5 spliceosomal RNA [K14279]
  131461853: U5 spliceosomal RNA [K14279]
  131461854: U5 spliceosomal RNA [K14279]
  131461855: U5 spliceosomal RNA [K14279]
  131461856: U5 spliceosomal RNA [K14279]
  131461857: U5 spliceosomal RNA [K14279]
  131461858: U5 spliceosomal RNA [K14279]
  131461859: U5 spliceosomal RNA [K14279]
  131461860: U5 spliceosomal RNA [K14279]
  131461861: U5 spliceosomal RNA [K14279]
  131461862: U5 spliceosomal RNA [K14279]
  131461864: U5 spliceosomal RNA [K14279]
  131461865: U5 spliceosomal RNA [K14279]
  131461866: U5 spliceosomal RNA [K14279]
  131461867: U5 spliceosomal RNA [K14279]
  131461868: U5 spliceosomal RNA [K14279]
  131461869: U5 spliceosomal RNA [K14279]
  131461870: U5 spliceosomal RNA [K14279]
  131461871: U5 spliceosomal RNA [K14279]
  131461872: U5 spliceosomal RNA [K14279]
  131461873: U5 spliceosomal RNA [K14279]
  131461875: U5 spliceosomal RNA [K14279]
  131461876: U5 spliceosomal RNA [K14279]
  131461877: U5 spliceosomal RNA [K14279]
  131461878: U5 spliceosomal RNA [K14279]
  131461880: U5 spliceosomal RNA [K14279]
  131461881: U5 spliceosomal RNA [K14279]
  131461882: U5 spliceosomal RNA [K14279]
  131461883: U5 spliceosomal RNA [K14279]
  131461884: U5 spliceosomal RNA [K14279]
  131461885: U5 spliceosomal RNA [K14279]
  131461887: U5 spliceosomal RNA [K14279]
  131461888: U5 spliceosomal RNA [K14279]
  131461889: U5 spliceosomal RNA [K14279]
  131461890: U5 spliceosomal RNA [K14279]
  131461891: U5 spliceosomal RNA [K14279]
  131461892: U5 spliceosomal RNA [K14279]
  131461893: U5 spliceosomal RNA [K14279]
  131461894: U5 spliceosomal RNA [K14279]
  131461900: U5 spliceosomal RNA [K14279]
  131461901: U5 spliceosomal RNA [K14279]
  131461902: U5 spliceosomal RNA [K14279]
  131461903: U5 spliceosomal RNA [K14279]
  131461905: U5 spliceosomal RNA [K14279]
  131461906: U5 spliceosomal RNA [K14279]
  131461907: U5 spliceosomal RNA [K14279]
  131461908: U5 spliceosomal RNA [K14279]
  131461909: U5 spliceosomal RNA [K14279]
  131461912: U5 spliceosomal RNA [K14279]
  131461914: U5 spliceosomal RNA [K14279]
  131461915: U5 spliceosomal RNA [K14279]
  131461916: U5 spliceosomal RNA [K14279]
  131461917: U5 spliceosomal RNA [K14279]
  131461918: U5 spliceosomal RNA [K14279]
  131464731: U5 spliceosomal RNA [K14279]
  131464732: U5 spliceosomal RNA [K14279]
  131469304: U5 spliceosomal RNA [K14279]
  131469305: U5 spliceosomal RNA [K14279]
  131473669: U5 spliceosomal RNA [K14279]
  131474634: U5 spliceosomal RNA [K14279]
  131474635: U5 spliceosomal RNA [K14279]
  131474637: U5 spliceosomal RNA [K14279]
  131474638: U5 spliceosomal RNA [K14279]
  131474639: U5 spliceosomal RNA [K14279]
  131474640: U5 spliceosomal RNA [K14279]
  131474641: U5 spliceosomal RNA [K14279]
  131474642: U5 spliceosomal RNA [K14279]
  131474643: U5 spliceosomal RNA [K14279]
  131474644: U5 spliceosomal RNA [K14279]
  131474645: U5 spliceosomal RNA [K14279]
  131474646: U5 spliceosomal RNA [K14279]
  131474648: U5 spliceosomal RNA [K14279]
  131474649: U5 spliceosomal RNA [K14279]
  131474650: U5 spliceosomal RNA [K14279]
  131474651: U5 spliceosomal RNA [K14279]
  131474652: U5 spliceosomal RNA [K14279]
  131474654: U5 spliceosomal RNA [K14279]
  131474655: U5 spliceosomal RNA [K14279]
  131474656: U5 spliceosomal RNA [K14279]
  131474657: U5 spliceosomal RNA [K14279]
  131474658: U5 spliceosomal RNA [K14279]
  131474661: U5 spliceosomal RNA [K14279]
  131474662: U5 spliceosomal RNA [K14279]
  131474663: U5 spliceosomal RNA [K14279]
  131474664: U5 spliceosomal RNA [K14279]
  131474665: U5 spliceosomal RNA [K14279]
  131474666: U5 spliceosomal RNA [K14279]
  131474668: U5 spliceosomal RNA [K14279]
  131474669: U5 spliceosomal RNA [K14279]
  131474670: U5 spliceosomal RNA [K14279]
  131474672: U5 spliceosomal RNA [K14279]
  131474673: U5 spliceosomal RNA [K14279]
  131474674: U5 spliceosomal RNA [K14279]
  131474675: U5 spliceosomal RNA [K14279]
  131474677: U5 spliceosomal RNA [K14279]
  131474680: U5 spliceosomal RNA [K14279]
  131474684: U5 spliceosomal RNA [K14279]
  131447981: U6 spliceosomal RNA [K14280]
  131447982: U6 spliceosomal RNA [K14280]
  131447983: U6 spliceosomal RNA [K14280]
  131447984: U6 spliceosomal RNA [K14280]
  131447985: U6 spliceosomal RNA [K14280]
  131447986: U6 spliceosomal RNA [K14280]
  131447987: U6 spliceosomal RNA [K14280]
  131447988: U6 spliceosomal RNA [K14280]
  131447989: U6 spliceosomal RNA [K14280]
  131447990: U6 spliceosomal RNA [K14280]
  131447991: U6 spliceosomal RNA [K14280]
  131447992: U6 spliceosomal RNA [K14280]
  131447994: U6 spliceosomal RNA [K14280]
  131447995: U6 spliceosomal RNA [K14280]
  131447996: U6 spliceosomal RNA [K14280]
  131447997: U6 spliceosomal RNA [K14280]
  131447998: U6 spliceosomal RNA [K14280]
  131447999: U6 spliceosomal RNA [K14280]
  131448000: U6 spliceosomal RNA [K14280]
  131448001: U6 spliceosomal RNA [K14280]
  131448003: U6 spliceosomal RNA [K14280]
  131448014: U6 spliceosomal RNA [K14280]
  131448023: U6 spliceosomal RNA [K14280]
  131455679: U6 spliceosomal RNA [K14280]
  131455680: U6 spliceosomal RNA [K14280]
  131455681: U6 spliceosomal RNA [K14280]
  131463251: U6 spliceosomal RNA [K14280]
  131463252: U6 spliceosomal RNA [K14280]
  131463253: U6 spliceosomal RNA [K14280]
  131463255: U6 spliceosomal RNA [K14280]
  131463257: U6 spliceosomal RNA [K14280]
  131463258: U6 spliceosomal RNA [K14280]
  131463259: U6 spliceosomal RNA [K14280]
  131463260: U6 spliceosomal RNA [K14280]
  131463261: U6 spliceosomal RNA [K14280]
  131463262: U6 spliceosomal RNA [K14280]
  131463263: U6 spliceosomal RNA [K14280]
  131463264: U6 spliceosomal RNA [K14280]
  131473670: U6 spliceosomal RNA [K14280]
  casc3 (131475736): protein CASC3 [K14323]
  rp9 (131446945): (RefSeq) retinitis pigmentosa 9 protein [K19604]
  srsf9 (131446705): (RefSeq) serine\/arginine-rich splicing factor 9 [K21123]
  cwc25 (131467664): (RefSeq) pre-mRNA-splicing factor CWC25 homolog [K28450]
  yju2 (131444823): (RefSeq) splicing factor YJU2 [K28527]
